UDP-alpha-D-glucuronate biosynthesis in Muribaculum intestinale

Class: Nucleotide-sugar biosynthesis. Proteins placed by automatic annotation (unreviewed entries).

Sub-pathway: UDP-alpha-D-glucuronate from UDP-alpha-D-glucose
Step 1 of 1: UDP-glucose 6-dehydrogenase (EC 1.1.1.22). Genes: A4V02_08115 (A0A1B1SA71)
  UDP-alpha-D-glucose + 2 NAD(+) + H2O = UDP-alpha-D-glucuronate + 2 NADH + 3 H(+) [RHEA:23596]
